Glycolysis / Gluconeogenesis - Limnohabitans sp. 63ED37-2
KEGG pathway lih00010
Organism: Limnohabitans sp. 63ED37-2 (Prokaryotes > Bacteria > Betaproteobacteria > Limnohabitans)
Derived from the reference map by orthology, which does not show that the pathway is active here.
Class: Metabolism > Carbohydrate metabolism

## Gluconeogenesis, oxaloacetate => fructose-6P (module M00003, complete in this genome)
1. Oxaloacetate => Phosphoenolpyruvate. GTP + Oxaloacetate <=> GDP + Phosphoenolpyruvate + CO2 (R00431, EC 4.1.1.32). Catalysed by phosphoenolpyruvate carboxykinase (GTP): pckG (L63ED372_02935). Alternatively: ITP + Oxaloacetate <=> IDP + Phosphoenolpyruvate + CO2 (R00726, EC 4.1.1.32). Catalysed by phosphoenolpyruvate carboxykinase (GTP): pckG.
2. Phosphoenolpyruvate <=> 2-Phospho-D-glycerate. 2-Phospho-D-glycerate <=> Phosphoenolpyruvate + H2O (R00658, EC 4.2.1.11). Catalysed by enolase 1/2/3: eno (L63ED372_01454).
3. 2-Phospho-D-glycerate <=> 3-Phospho-D-glycerate (R01518, EC 5.4.2.11). Catalysed by 2,3-bisphosphoglycerate-dependent phosphoglycerate mutase: gpmA (L63ED372_02497); 2,3-bisphosphoglycerate-dependent phosphoglycerate mutase: gpgP (L63ED372_00353).
4. 3-Phospho-D-glycerate <=> 3-Phospho-D-glyceroyl phosphate. ATP + 3-Phospho-D-glycerate <=> ADP + 3-Phospho-D-glyceroyl phosphate (R01512, EC 2.7.2.3). Catalysed by phosphoglycerate kinase: pgk_1 (L63ED372_00156), pgk_2 (L63ED372_00524).
5. 3-Phospho-D-glyceroyl phosphate <=> D-Glyceraldehyde 3-phosphate. D-Glyceraldehyde 3-phosphate + Orthophosphate + NAD+ <=> 3-Phospho-D-glyceroyl phosphate + NADH + H+ (R01061, EC 1.2.1.12). Catalysed by glyceraldehyde 3-phosphate dehydrogenase (phosphorylating): gapA_1 (L63ED372_00177), gapA_2 (L63ED372_00193), gapA_3 (L63ED372_00523).
6. D-Glyceraldehyde 3-phosphate <=> Glycerone phosphate (R01015, EC 5.3.1.1). Catalysed by triosephosphate isomerase (TIM): tpiA (L63ED372_01824).
7. Glycerone phosphate + D-Glyceraldehyde 3-phosphate <=> D-Fructose 1,6-bisphosphate. D-Fructose 1,6-bisphosphate <=> Glycerone phosphate + D-Glyceraldehyde 3-phosphate (R01068, EC 4.1.2.13). Catalysed by fructose-bisphosphate aldolase, class II: fda_1 (L63ED372_00159), fda_2 (L63ED372_00525).
8. D-Fructose 1,6-bisphosphate => D-Fructose 6-phosphate. D-Fructose 1,6-bisphosphate + H2O <=> D-Fructose 6-phosphate + Orthophosphate (R00762, EC 3.1.3.11). Catalysed by fructose-1,6-bisphosphatase I / sedoheptulose-1,7-bisphosphatase: fbp_1 (L63ED372_00519); fructose-1,6-bisphosphatase I: fbp_3 (L63ED372_01868).

## Pyruvate oxidation, pyruvate => acetyl-CoA (module M00307, complete in this genome)
1. Pyruvate + Thiamin diphosphate => 2-(alpha-Hydroxyethyl)thiamine diphosphate. Pyruvate + Thiamin diphosphate <=> 2-(alpha-Hydroxyethyl)thiamine diphosphate + CO2 (R00014, EC 1.2.4.1). Catalysed by pyruvate dehydrogenase E1 component: aceE_1 (L63ED372_00241), aceE_2 (L63ED372_01194).
2. 2-(alpha-Hydroxyethyl)thiamine diphosphate + Enzyme N6-(lipoyl)lysine <=> [Dihydrolipoyllysine-residue acetyltransferase] S-acetyldihydrolipoyllysine + Thiamin diphosphate (R03270, EC 1.2.4.1). Catalysed by pyruvate dehydrogenase E1 component: aceE_1, aceE_2.
3. [Dihydrolipoyllysine-residue acetyltransferase] S-acetyldihydrolipoyllysine <=> Acetyl-CoA + Enzyme N6-(dihydrolipoyl)lysine. Acetyl-CoA + Enzyme N6-(dihydrolipoyl)lysine <=> CoA + [Dihydrolipoyllysine-residue acetyltransferase] S-acetyldihydrolipoyllysine (R02569, EC 2.3.1.12). Catalysed by pyruvate dehydrogenase E2 component (dihydrolipoyllysine-residue acetyltransferase): aceF (L63ED372_01195).
  Alternative to steps 1-3: Pyruvate => Acetyl-CoA. Pyruvate + CoA + NAD+ <=> Acetyl-CoA + CO2 + NADH + H+ (R00209, EC 1.2.1.104). Catalysed by pyruvate dehydrogenase E1 component: aceE_1, aceE_2; dihydrolipoyl dehydrogenase: lpdA (L63ED372_01196), lpd (L63ED372_01242); pyruvate dehydrogenase E2 component (dihydrolipoyllysine-residue acetyltransferase): aceF.
4. Enzyme N6-(dihydrolipoyl)lysine <=> Enzyme N6-(lipoyl)lysine. Enzyme N6-(dihydrolipoyl)lysine + NAD+ <=> Enzyme N6-(lipoyl)lysine + NADH + H+ (R07618, EC 1.8.1.4). Catalysed by dihydrolipoyl dehydrogenase: lpdA, lpd.

## Glycolysis (Embden-Meyerhof pathway), glucose => pyruvate (module M00001, partly present)
1. alpha-D-Glucose => alpha-D-Glucose 6-phosphate. ATP + alpha-D-Glucose <=> ADP + alpha-D-Glucose 6-phosphate (R01786, EC 2.7.1.2). Catalysed by glucokinase: glk (L63ED372_03228).
2. alpha-D-Glucose 6-phosphate <=> D-Fructose 6-phosphate (R13199, EC 5.3.1.9). Catalysed by glucose-6-phosphate isomerase: pgi (L63ED372_00291).
3. D-Fructose 6-phosphate => D-Fructose 1,6-bisphosphate. Reaction R00756 or R05805. No gene is listed for this step.
4. D-Fructose 1,6-bisphosphate <=> Glycerone phosphate + D-Glyceraldehyde 3-phosphate. Reaction R01068 (fda_1, fda_2), as in step 7 of module M00003.
5. Glycerone phosphate <=> D-Glyceraldehyde 3-phosphate. Reaction R01015 (tpiA), as in step 6 of module M00003.
6. D-Glyceraldehyde 3-phosphate <=> 3-Phospho-D-glyceroyl phosphate. Reaction R01061 (gapA_1, gapA_2, gapA_3), as in step 5 of module M00003.
7. 3-Phospho-D-glyceroyl phosphate <=> 3-Phospho-D-glycerate. Reaction R01512 (pgk_1, pgk_2), as in step 4 of module M00003.
8. 3-Phospho-D-glycerate <=> 2-Phospho-D-glycerate. Reaction R01518 (gpmA, gpgP), as in step 3 of module M00003.
9. 2-Phospho-D-glycerate <=> Phosphoenolpyruvate. Reaction R00658 (eno), as in step 2 of module M00003.
10. Phosphoenolpyruvate => Pyruvate. ATP + Pyruvate <=> ADP + Phosphoenolpyruvate (R00200, EC 2.7.1.40). Catalysed by pyruvate kinase: pykA (L63ED372_00158).

## Further reactions
  beta-D-Glucose => beta-D-Glucose 6-phosphate. ATP + beta-D-Glucose <=> ADP + beta-D-Glucose 6-phosphate (R01600, EC 2.7.1.2). Catalysed by glucokinase: glk.
  alpha-D-Glucose 6-phosphate <=> beta-D-Glucose 6-phosphate (R02739, EC 5.1.3.15, 5.3.1.9). Catalysed by glucose-6-phosphate 1-epimerase: yeaD (L63ED372_02587); glucose-6-phosphate isomerase: pgi.
  alpha-D-Glucose 6-phosphate <=> beta-D-Fructose 6-phosphate (R02740, EC 5.3.1.9). Catalysed by glucose-6-phosphate isomerase: pgi.
  Pyruvate <=> Phosphoenolpyruvate. ATP + Pyruvate + H2O <=> AMP + Phosphoenolpyruvate + Orthophosphate (R00199, EC 2.7.9.2). Catalysed by pyruvate, water dikinase: ppsA (L63ED372_01534).
  Acetate => Acetyl-CoA. ATP + Acetate + CoA <=> AMP + Diphosphate + Acetyl-CoA (R00235, EC 6.2.1.1). Catalysed by acetyl-CoA synthetase: acsA_1 (L63ED372_01051), acsA_3 (L63ED372_01330), acsA_4 (L63ED372_01862).
  Acetaldehyde <=> Acetate. Acetaldehyde + NAD+ + H2O <=> Acetate + NADH + H+ (R00710, EC 1.2.1.3). Catalysed by aldehyde dehydrogenase (NAD+): puuC_2 (L63ED372_02015).

## Modules complete in this genome
  Glycolysis, core module involving three-carbon compounds (M00002)
  Gluconeogenesis, oxaloacetate => fructose-6P (M00003)
  Pyruvate oxidation, pyruvate => acetyl-CoA (M00307)
